Nitrogen metabolism in Bartonella florencae R4
Subsystem of EMBL GEMs Bartonella florencae R4, a genome-scale metabolic model of Bartonella florencae R4. It holds 3 reactions and 2 genes.
The model file names no subsystems; reactions are grouped by the subsystem or pathway that their identifiers have in BiGG, VMH, KEGG or MetaCyc, so a group may be only a fragment of its pathway.

reaction | equation | compartment | EC | gene rule | PMID
GLYCL_2: GLYCL 2 | CO2 + 5,10-Methylenetetrahydrofolate + NADH + Ammonium -> Glycine + NAD+ + 5,6,7,8-Tetrahydrofolate | cytosol | 2.1.2.10 | WP_034987954.1 | -
H2CO3D: Carboxylic acid dissociation | CO2 + H2O <-> Carbonic acid | cytosol | - | WP_019219331.1 | -
NTRIR4pp: Nitrite Reductase (Menaquinole-8, periplasm) | 3 Menaquinol 8 [cytosol] + 2 H+ [periplasm] + Nitrite [periplasm] -> 3 Menaquinone 8 [cytosol] + 2 H2O [periplasm] + Ammonium [periplasm] | several | - | - | -